A KEGG organism pathway
Organism: Paenibacillus ihbetae (Prokaryotes > Bacteria > Bacilli > Paenibacillus)
Genes are placed on KEGG's reference pathway by orthology. The organism may not use every step.
Only part of this genome's gene assignments is listed here.

Genes
BBD41_00415: arsenic-transporting ATPase [K01551; EC 7.3.2.7, 7.3.-.-]
ffs (BBD41_13560): signal recognition particle 4.5S RNA [K01983]
secA (BBD41_16650): preprotein translocase subunit SecA [K03070; EC 7.4.2.8]
BBD41_17275: preprotein translocase subunit SecE [K03073]
BBD41_12900: preprotein translocase subunit SecG [K03075]
BBD41_17445: preprotein translocase subunit SecY [K03076]
BBD41_10585: signal peptidase I [K03100; EC 3.4.21.89]
BBD41_24375: signal peptidase I [K03100; EC 3.4.21.89]
BBD41_05720: signal peptidase II [K03101; EC 3.4.23.36]
BBD41_24340: signal recognition particle protein [K03106; EC 3.6.5.4]
BBD41_24295: signal recognition particle-docking protein FtsY [K03110]
BBD41_07015: preprotein translocase subunit YajC [K03210]
BBD41_14275: hypothetical protein [K03217]

Name of this pathway: Protein export - Paenibacillus ihbetae
KEGG pathway pib03060
Class: Genetic Information Processing > Folding, sorting and degradation

The protein export is the active transport of proteins from the cytoplasm to the exterior of the cell, or to the periplasmic compartment in Gram-negative bacteria. The sec dependent pathway is the general protein export system that transports newly synthesized proteins into or across the cell membrane. The translocation channel is formed from a conserved trimeric membrane protein complex, called the Sec61/SecY complex. The twin-arginine translocation (Tat) pathway is another protein transport system that transports folded proteins in bacteria, archaea, and chloroplasts. Many Tat systems comprise three functionally different membrane proteins, TatA, TatB, and TatC, but TatA and TatE seem to have overlapping functions, with TatA having by far the more important role.
